EMBL GEMs Herbiconiux ginsengi CGMCC 4 3491: NAD Metabolism
Organism: Herbiconiux ginsengi CGMCC 4 3491
3 reactions and 2 genes.
The model file names no subsystems; reactions are grouped by the subsystem or pathway that their identifiers have in BiGG, VMH, KEGG or MetaCyc, so a group may be only a fragment of its pathway.

1. Nicotinate-mononucleotide adenylyltransferase, EC 6.3.5.1
   ATP + Deamino-NAD+ + L-Glutamine + H2O -> AMP + L-Glutamate + H+ + NAD+ + Diphosphate  (cytosol)
   Genes: WP_092552588.1

2. Nicotinamide ribonucleotide phosphohydrolase, EC 3.1.3.5
   H2O + NMN -> Phosphate + N Ribosylnicotinamide C11H15N2O5  (cytosol)

3. Purine nucleoside phosphorylase, EC 2.4.2.1
   Phosphate + N Ribosylnicotinamide C11H15N2O5 <-> H+ + Nicotinamide + Alpha-D-Ribose 1-phosphate  (cytosol)
   Genes: WP_092548375.1

Genes: WP_092552588.1, WP_092548375.1